Pathway: Toluene degradation - Nocardia farcinica IFM 10152
KEGG pathway nfa00623
Organism: Nocardia farcinica IFM 10152 (Prokaryotes > Bacteria > Actinomycetota > Nocardia)
Genes are placed on KEGG's reference pathway by orthology. The organism may not use every step.
Class: Metabolism > Xenobiotics biodegradation and metabolism

Reactions:
Benzyl alcohol => Benzaldehyde. Benzyl alcohol + NAD+ <=> Benzaldehyde + NADH + H+ (R01763, EC 1.1.1.90). Catalysed by aryl-alcohol dehydrogenase: NFA_25980.
3-Cresol => 2,3-Dihydroxytoluene. 3-Cresol + Oxygen + NADPH + H+ <=> 2,3-Dihydroxytoluene + NADP+ + H2O (R03566, EC 1.14.13.7). Catalysed by phenol 2-monooxygenase (NADPH): NFA_27810.
4-Methylcatechol => 3-Methyl-cis,cis-hexadienedioate. 4-Methylcatechol + Oxygen <=> 3-Methyl-cis,cis-hexadienedioate (R05299, EC 1.13.11.1). Catalysed by catechol 1,2-dioxygenase: NFA_35220.
3-Chloro-2-methyldienelactone => 3-Chloro-2-methylmaleylacetate. 3-Chloro-2-methyldienelactone + H2O <=> 3-Chloro-2-methylmaleylacetate (R09220, EC 3.1.1.45). Catalysed by carboxymethylenebutenolidase: NFA_2280, NFA_29410.
2-Chloro-5-methyl-cis-dienelactone => 2-Chloro-5-methylmaleylacetate. 2-Chloro-5-methyl-cis-dienelactone + H2O <=> 2-Chloro-5-methylmaleylacetate (R09222, EC 3.1.1.45). Catalysed by carboxymethylenebutenolidase: NFA_2280, NFA_29410.
2-Chloro-5-methylmaleylacetate => 5-Methylmaleylacetate. 2-Chloro-5-methylmaleylacetate + NADH + H+ <=> 5-Methylmaleylacetate + NAD+ + Hydrochloric acid (R09223, EC 1.3.1.32). Catalysed by maleylacetate reductase: NFA_43640.
5-Methylmaleylacetate => 2-Methyl-3-oxoadipate. 5-Methylmaleylacetate + NADH + H+ <=> 2-Methyl-3-oxoadipate + NAD+ (R09224, EC 1.3.1.32). Catalysed by maleylacetate reductase: NFA_43640.
